Organism: Halopseudomonas litoralis. Proteins placed by automatic annotation (unreviewed entries).

Sub-pathway: glycine from L-serine
Step 1 of 1: glycine hydroxymethyltransferase (EC 2.1.2.1). Genes: glyA (SAMN05216198_2495, A0A1H1U754)
  (6R)-5,10-methylene-5,6,7,8-tetrahydrofolate + glycine + H2O = (6S)-5,6,7,8-tetrahydrofolate + L-serine [RHEA:15481]

Pathway: glycine biosynthesis (amino-acid biosynthesis) in Halopseudomonas litoralis.
